Organism: Erigeron canadensis
Source: MapMan bin assignment (PLAZA 5.0)

Genes assigned to this bin (4):
ECA233G4204, ECA233G4658, ECA236G5118, ECA240G2559

MapMan bin: Cellular respiration > glycolysis > cytosolic glycolysis > phosphofructokinase activities > ATP-dependent phosphofructokinase
Identifier: 2.1.1.1.1
Parent bin: Cellular respiration > glycolysis > cytosolic glycolysis > phosphofructokinase activities
